One subsystem of Sporosarcina_sp__MAG_01__testmultiplegenomes_RAST_fbamodel_SEED_model (TheMEMOLab/SalmonMicrobialGenomeAtlas_SMGA), a genome-scale metabolic model of Sporosarcina sp.: 7 reactions and 5 genes.
The model file names no subsystems; reactions are grouped by the subsystem or pathway that their identifiers have in BiGG, VMH, KEGG or MetaCyc, so a group may be only a fragment of its pathway.

1. UDP-N-acetylmuramoyl-L-alanyl-D-glutamyl-L-lysine:alanyl-D-alanine, EC 6.3.2.10
   ATP + Ala-Ala + UDP-N-acetylmuramoyl-L-alanyl-gamma-D-glutamyl-L-lysine → ADP + Phosphate + H+ + UDPMurAc(oyl-L-Ala-D-gamma-Glu-L-Lys-D-Ala-D-Ala)  (cytosol_0)
   Genes: Sporosarcina_sp._MAG_01__testmultiplegenomes.RAST.CDS.2168

2. UDPMurAcoyl L Ala D gamma Glu L Lys D Ala D Ala undecaprenyl phosphate phospho N acetylmuramoyl pentapeptide transferase, EC 2.7.8.13
   Undecaprenylphosphate + UDPMurAc(oyl-L-Ala-D-gamma-Glu-L-Lys-D-Ala-D-Ala) ⇌ UMP + MurAc(oyl-L-Ala-D-gamma-Glu-L-Lys-D-Ala-D-Ala)-diphospho- undecaprenol  (cytosol_0)
   Genes: Sporosarcina_sp._MAG_01__testmultiplegenomes.RAST.CDS.2086

3. UDP N acetylmuramoyl L alanyl gamma D glutamyl meso 2 6 diaminopimeloyl D alanyl D alanine undecaprenyl phosphate phospho N acetylmuramoyl pentapeptide transferase, EC 2.7.8.13
   Undecaprenylphosphate + UDP-N-acetylmuramoyl-L-alanyl-D-glutamyl-6-carboxy-L-lysyl-D-alanyl- D-alanine ⇌ UMP + Undecaprenyl-diphospho-N-acetylmuramoyl-L-alanyl-D-glutamyl-meso-2-6-diaminopimeloyl-D-alanyl-D-alanine  (cytosol_0)
   Genes: Sporosarcina_sp._MAG_01__testmultiplegenomes.RAST.CDS.2086

4. UDP N acetyl D glucosamine undecaprenyl diphospho N acetylmuramoyl L alanyl gamma D glutamyl meso 2 6 diaminopimeloyl D alanyl D alanine 4 beta N acetylglucosaminlytransferase, EC 2.4.1.227
   UDP-N-acetylglucosamine + Undecaprenyl-diphospho-N-acetylmuramoyl-L-alanyl-D-glutamyl-meso-2-6-diaminopimeloyl-D-alanyl-D-alanine ⇌ UDP + Undecaprenyl-diphospho-N-acetylmuramoyl--N-acetylglucosamine-L-ala-D-glu-meso-2-6-diaminopimeloyl-D-ala-D-ala  (cytosol_0)
   Genes: Sporosarcina_sp._MAG_01__testmultiplegenomes.RAST.CDS.1034

5. UDP N acetyl D glucosamine N acetyl alpha D muramyloyl L Ala gamma D Glu L Lys D Ala D Ala diphosphoundecaprenol 4 beta N acetylglucosaminlytransferase, EC 2.4.1.227
   UDP-N-acetylglucosamine + MurAc(oyl-L-Ala-D-gamma-Glu-L-Lys-D-Ala-D-Ala)-diphospho- undecaprenol ⇌ UDP + Undecaprenyl-diphospho-N-acetylmuramoyl-(N-acetylglucosamine)-L-alanyl-gamma-D-glutamyl-L-lysyl-D-alanyl-D-alanine  (cytosol_0)
   Genes: Sporosarcina_sp._MAG_01__testmultiplegenomes.RAST.CDS.1034

6. Undecaprenyl diphospho N acetylmuramoyl N acetylglucosamine L alanyl gamma D glutamyl L lysyl D alanyl D alanine ammonia ligase ADP forming, EC 6.3.5.-
   ATP + NH3 + Undecaprenyl-diphospho-N-acetylmuramoyl-(N-acetylglucosamine)-L-alanyl-gamma-D-glutamyl-L-lysyl-D-alanyl-D-alanine → ADP + Phosphate + H+ + Undecaprenyl-diphospho-N-acetylmuramoyl-(N-acetylglucosamine)-L-alanyl-D-isoglutaminyl-L-lysyl-D-alanyl-D-alanine  (cytosol_0)
   Genes: Sporosarcina_sp._MAG_01__testmultiplegenomes.RAST.CDS.2049

7. Undecaprenyl-diphosphate phosphohydrolase, EC 3.6.1.27
   H2O + Bactoprenyl diphosphate → Phosphate + 2 H+ + Undecaprenylphosphate  (cytosol_0)
   Genes: Sporosarcina_sp._MAG_01__testmultiplegenomes.RAST.CDS.1252

Subsystem: Peptidoglycan biosynthesis